A/V-type ATP synthase in Haloprofundus halobius SEDH52

Genome GCF_020097835.1 (Euryarchaeota); 8 of 8 orthologous groups present.

- NtpA, Archaeal/vacuolar-type H+-ATPase catalytic subunit A/Vma1 (COG1155; EC 7.1.2.2): LAQ74_RS13485 (WP_224333051.1, 586 aa)
- NtpB, Archaeal/vacuolar-type H+-ATPase subunit B/Vma2 (COG1156; EC 7.1.2.2): LAQ74_RS13480 (WP_224333050.1, 474 aa)
- NtpI, Archaeal/vacuolar-type H+-ATPase subunit I/STV1 (COG1269; EC 7.1.2.2): LAQ74_RS13510 (WP_224333056.1, 731 aa)
- NtpE, Archaeal/vacuolar-type H+-ATPase subunit E/Vma4 (COG1390; EC 7.1.2.2): LAQ74_RS13500 (WP_224333054.1, 193 aa)
- NtpD, Archaeal/vacuolar-type H+-ATPase subunit D/Vma8 (COG1394; EC 7.1.2.2): LAQ74_RS13475 (WP_224333049.1, 231 aa)
- NtpF, Archaeal/vacuolar-type H+-ATPase subunit F/Vma7 (COG1436; EC 7.1.2.2): LAQ74_RS13490 (WP_224333052.1, 110 aa)
- NtpC, Archaeal/vacuolar-type H+-ATPase subunit C/Vma6 (COG1527; EC 7.1.2.2): LAQ74_RS13495 (WP_224333053.1, 348 aa)
- NtpH, Archaeal/vacuolar-type H+-ATPase subunit H (COG2811; EC 7.1.2.2): LAQ74_RS13515 (WP_224333057.1, 110 aa)
